Carbohydrates and related molecules in Sediminibacillus albus CGMCC 1 6502
Subsystem of EMBL GEMs Sediminibacillus albus CGMCC 1 6502, a genome-scale metabolic model of Sediminibacillus albus CGMCC 1 6502. It holds 14 reactions and 12 genes.
The model file names no subsystems; reactions are grouped by the subsystem or pathway that their identifiers have in BiGG, VMH, KEGG or MetaCyc, so a group may be only a fragment of its pathway.

- H2O + Nicotinamide adenine dinucleotide + Propanal => 2 H+ + Nicotinamide adenine dinucleotide - reduced + Propionate (n-C3:0) in the cytosol. Aldehyde dehydrogenase  propanal  NAD, encoded by WP_093215747.1.
- H2O + Nicotinamide adenine dinucleotide + Aminoacetaldehyde => Glycine + H+ + Nicotinamide adenine dinucleotide - reduced in the cytosol. Aldehyde dehydrogenase  aminoacetaldehyde  NAD, encoded by WP_093215747.1.
- H2O + Nicotinamide adenine dinucleotide + Hexanal => 2 H+ + Hexanoate (n-C6:0) + Nicotinamide adenine dinucleotide - reduced in the cytosol. Aldehyde dehydrogenase  hexanal  NAD (EC 1.2.1.3, 1.2.1.36, 1.2.1.48), encoded by WP_093215747.1.
- L-Arabinose + H+ + Nicotinamide adenine dinucleotide phosphate - reduced <=> Nicotinamide adenine dinucleotide phosphate + L Arabinitol in the cytosol. Arabinose reductase (EC 1.1.1.2, 1.1.1.21), encoded by WP_093212421.1.
- H2O + Cellobiose => 2 D-Glucose in the extracellular space. Beta glucosidase  cellobiose (EC 3.2.1.21, 3.2.1.74), encoded by WP_093212559.1.
- H2O + Alpha Methyl D glucoside => D-Glucose + Methanol in the extracellular space. Beta glucosidase  methyl alpha D glucoside (EC 3.2.1.21), encoded by WP_093212559.1.
- H2O + Beta Methylglucoside => D-Glucose + Methanol in the extracellular space. Beta glucosidase (EC 3.2.1.21), encoded by WP_093212559.1.
- 2 Glyoxylate + H+ => CO2 + 2 Hydroxy 3 oxopropanoate in the cytosol. Glyoxalate carboligase (EC 4.1.1.47), no gene assigned.
- (R)-Glycerate + Nicotinamide adenine dinucleotide <=> H+ + Nicotinamide adenine dinucleotide - reduced + 2 Hydroxy 3 oxopropanoate in the cytosol. 2 hydroxy 3 oxopropionate reductase  NAD (EC 1.1.1, 1.1.1.60), encoded by WP_093215143.1.
- ATP + D Gluconate => 6-Phospho-D-gluconate + ADP + H+ in the cytosol. Gluconokinase (EC 2.7.1.12), encoded by WP_093212867.1.
- 3 H2O + Alpha L Arabinan => 3 L-Arabinose in the extracellular space. Alpha N arabinofuranosidase, encoded by WP_093214139.1 or WP_093214685.1.
- Beta D glucose 6 phosphate <=> Beta D Glucose 1 phosphate in the cytosol. B phosphoglucomutase (EC 5.4.2.6), encoded by WP_093217189.1.
- H2O + Salicin 6-phosphate => D-Glucose 6-phosphate + 2 Hydroxymethyl phenol in the cytosol. Salicin 6 phosphate glucohydrolase (EC 3.2.1.86), encoded by WP_093214195.1.
- Flavin adenine dinucleotide reduced [cytosol] + 2 H+ [extracellular space] + Menaquinone 7 [cytosol] => Flavin adenine dinucleotide oxidized [cytosol] + 2 H+ [cytosol] + Menaquinol 7 [cytosol]. Succinate dehydrogenase, encoded by WP_093216024.1 and WP_093216027.1 and WP_093216030.1.